Organism: Dyella telluris. Proteins placed by automatic annotation (unreviewed entries).

Sub-pathway: FAD from FMN
Step 1 of 1: FAD synthase (EC 2.7.7.2); riboflavin kinase (EC 2.7.1.26). Genes: H8F01_03755 (A0A7G8Q673)
  FMN + ATP + H(+) = FAD + diphosphate [RHEA:17237]
  riboflavin + ATP = FMN + ADP + H(+) [RHEA:14357]

Pathway: FAD biosynthesis (cofactor biosynthesis) in Dyella telluris.
